Molybdopterin biosynthesis in Hymenobacter lutimineralis

Class: Cofactor biosynthesis. Proteins placed by automatic annotation (unreviewed entries).

Member: molybdopterin molybdotransferase (EC 2.10.1.1). Genes: FY528_03775 (A0A5D6VFH2)
  adenylyl-molybdopterin + molybdate = Mo-molybdopterin + AMP + H(+) [RHEA:35047]
Member: GTP 3',8-cyclase (EC 4.1.99.22). Genes: moaA (FY528_03805, A0A5D6VG84)
  GTP + AH2 + S-adenosyl-L-methionine = (8S)-3',8-cyclo-7,8-dihydroguanosine 5'-triphosphate + 5'-deoxyadenosine + L-methionine + A + H(+) [RHEA:49576]
Member: cyclic pyranopterin monophosphate synthase (EC 4.6.1.17). Genes: moaC (FY528_03780, A0A5D6VDS3)
  (8S)-3',8-cyclo-7,8-dihydroguanosine 5'-triphosphate = cyclic pyranopterin phosphate + diphosphate [RHEA:49580]
Other members. Genes: moaD (FY528_03800, A0A5D6VE60)
